Glucan Metabolism in Aquimarina latercula DSM 2041
Subsystem of EMBL GEMs Aquimarina latercula DSM 2041, a genome-scale metabolic model of Aquimarina latercula DSM 2041. It holds 5 reactions and 3 genes.
The model file names no subsystems; reactions are grouped by the subsystem or pathway that their identifiers have in BiGG, VMH, KEGG or MetaCyc, so a group may be only a fragment of its pathway.

reaction | equation | compartment | EC | gene rule | PMID
Glucan hydrolysis by beta-1,4- and beta-1,3 glucosidase | 3 H2O + Beta-1,3/1,4-glucan (Barley, n=4, Glc beta1->3,4 Glc) => 4 D-Glucose | cytosol | - | WP_027392838.1 or WP_027394951.1 | -
Glucan hydrolysis by beta-1,4- and beta-1,3 glucosidase | 5 H2O + Beta-1,3/1,4-glucan (Barley, n=6, Glc beta1->3,4 Glc) => 6 D-Glucose | cytosol | - | WP_027392838.1 or WP_027394951.1 | -
Glucan hydrolysis by beta-1,4- and beta-1,3 glucosidase | 249 H2O + Beta-1,3/1,4-glucan (Barley, n=1500, Glc beta1->3,4 Glc) => 250 Beta-1,3/1,4-glucan (Barley, n=6, Glc beta1->3,4 Glc) | extracellular space | - | WP_027392491.1 | -
Glucan hydrolysis by beta-1,4- and beta-1,3 glucosidase | 309 H2O + Beta-1,3/1,4-glucan (Barley, n=1500, Glc beta1->3,4 Glc) => 180 Beta-1,3/1,4-glucan (Barley, n=4, Glc beta1->3,4 Glc) + 130 Beta-1,3/1,4-glucan (Barley, n=6, Glc beta1->3,4 Glc) | extracellular space | - | WP_027392491.1 | -
Glucan hydrolysis by beta-1,4- and beta-1,3 glucosidase | 374 H2O + Beta-1,3/1,4-glucan (Barley, n=1500, Glc beta1->3,4 Glc) => 375 Beta-1,3/1,4-glucan (Barley, n=4, Glc beta1->3,4 Glc) | extracellular space | - | WP_027392491.1 | -